AGORA2 Burkholderiales bacterium 1 1 47: Thiamine metabolism
Organism: Burkholderiales bacterium 1 1 47
6 reactions and 6 genes.

1. hydroxyethylthiazole kinase, EC 2.7.1.50
   4-Methyl-5-(2-hydroxyethyl)-thiazole + ATP => 4-Methyl-5-(2-phosphoethyl)-thiazole + ADP + H+  (cytosol)
   Genes: 469610.4.peg.1276
   MetaNetX MNXR2946

2. thiamine-phosphate diphosphorylase, EC 2.5.1.3
   2-Methyl-4-amino-5-hydroxymethylpyrimidine diphosphate + 4-Methyl-5-(2-phosphoethyl)-thiazole + H+ => Diphosphate + Thiamin monophosphate  (cytosol)
   Genes: 469610.4.peg.1275
   MetaNetX MNXR55960

3. thiamine-phosphate kinase, EC 2.7.4.16
   ATP + Thiamin monophosphate => ADP + Thiamine diphosphate  (cytosol)
   Genes: 469610.4.peg.2198

4. Thiamine-phosphate diphosphorylase
   2-Methyl-4-amino-5-hydroxymethylpyrimidine diphosphate + 4-Methyl-5-[2-(phosphonooxy)ethyl]-1,3-thiazole-2-carboxylate + 2 H+ <=> CO2 + Diphosphate + Thiamin monophosphate  (cytosol)
   Genes: 469610.4.1275_5.peg

5. phosphomethylpyrimidine kinase, EC 2.7.4.7
   4-Amino-2-methyl-5-phosphomethylpyrimidine + ATP => 2-Methyl-4-amino-5-hydroxymethylpyrimidine diphosphate + ADP  (cytosol)
   Genes: 469610.4.100_18.peg
   MetaNetX MNXR69768

6. thiazole phosphate synthesis
   ATP + L-cysteine + 1-deoxy-D-xylulose 5-phosphate + L-tyrosine => 4-Hydroxy-benzyl alcohol + 4-Methyl-5-(2-phosphoethyl)-thiazole + L-alanine + AMP + CO2 + H2O + H+ + Diphosphate  (cytosol)
   Genes: 469610.4.peg.1245
   MetaNetX MNXR69971

Genes: 469610.4.peg.1276, 469610.4.100_18.peg, 469610.4.peg.1245, 469610.4.peg.2198, 469610.4.peg.1275, 469610.4.1275_5.peg